Cholesterol biosynthesis in Vespula vulgaris

Class: Steroid biosynthesis. Proteins placed by automatic annotation (unreviewed entries).

Member: diphosphomevalonate decarboxylase (EC 4.1.1.33). Genes: HZH66_004036 (A0A834KEJ2)
  (R)-5-diphosphomevalonate + ATP = isopentenyl diphosphate + ADP + CO2 + phosphate [RHEA:23732]
